Triacylglycerol biosynthesis in Polaribacter glomeratus

Class: Glycerolipid metabolism. Proteins placed by automatic annotation (unreviewed entries).

Member: diacylglycerol O-acyltransferase (EC 2.3.1.20). Genes: BTO16_00380 (A0A2S7WU83)
  an acyl-CoA + a 1,2-diacyl-sn-glycerol = a triacyl-sn-glycerol + CoA [RHEA:10868]
